Organism: Roseateles chitinivorans. Proteins placed by automatic annotation (unreviewed entries).

Other members. Genes: CS062_09355 (A0A2G9CAV9)

Pathway: purine nucleoside salvage (purine metabolism) in Roseateles chitinivorans.
